Organism: Rattus norvegicus

Inferred computationally, by protein orthology, from the curated human pathway; names of forms and residue numbers follow that pathway's proteins.

Steps in order:

Step 1. Opioid dissociates from MOR
Equation: Opioid:MOR [plasma membrane] -> OPRM1 [plasma membrane] + Opioid peptide [extracellular region]
Where:
  Opioid:MOR = complex of OPRM1, Opioid peptide
  Opioid peptide = any of POMC(237-267), PDYN(226-230)
PMID: 16682505, 15272312
Leads to: step 2

Step 2. Opioid binds MOR
Equation: OPRM1 [plasma membrane] + Opioid peptide [extracellular region] -> Opioid:MOR [plasma membrane]
PMID: 7905839

Genes (sub-pathways included) (69): Adcy1, Adcy2, Adcy3, Adcy4, Adcy5, Adcy6, Adcy7, Adcy8, Adcy9, Calm3, Camk4, Camkk1, Camkk2, Cdk5, Gna11, Gna14, Gnai1, Gnai2, Gnai3, Gnal, Gnaq, Gnat3, Gnb1, Gnb2, Gnb3, Gnb4, Gnb5, Gng10-ps1, Gng11, Gng12, Gng3, Gng4, Gng5, Gng7, Gng8, Gngt1, Grk2, Mapk1, Oprm1, Pde1a, Pde1b, Pde1c, Pde4a, Pde4b, Pde4c, Pde4d, Pdyn, Pla2g4a, Plcb1, Plcb2, Plcb3, Plcb4, Pomc, Ppp1ca, Ppp1r1b, Ppp2ca, Ppp2cb, Ppp2r1a, Ppp2r1b, Ppp2r5d, Prkaca, Prkacb, Prkar1a, Prkar1b, Prkar2a, Prkar2b, Prkca, Prkcd, Prkcg

These steps make up the pathway: Opioid Signalling
Reactome R-RNO-111885

Part of: G alpha (i) signalling events
Child pathways:
- G-protein activation
- G-protein mediated events
- DARPP-32 events

PMID: 9218123, 9422713, 16612131